Peptidyl-diphthamide biosynthesis in Amphibalanus amphitrite

Class: Protein modification. Proteins placed by automatic annotation (unreviewed entries).

Member: diphthine--ammonia ligase (EC 6.3.1.14). Genes: mug71 (FJT64_003839, A0A6A4W0U7)
  diphthine-[translation elongation factor 2] + NH4(+) + ATP = diphthamide-[translation elongation factor 2] + AMP + diphosphate + H(+) [RHEA:19753]
Member: 2-(3-amino-3-carboxypropyl)histidine synthase (EC 2.5.1.108). Genes: dph1_1 (FJT64_002443, A0A6A4WFS7), dph1_0 (FJT64_019675, A0A6A4WP85)
  L-histidyl-[translation elongation factor 2] + S-adenosyl-L-methionine = 2-[(3S)-amino-3-carboxypropyl]-L-histidyl-[translation elongation factor 2] + S-methyl-5'-thioadenosine + H(+) [RHEA:36783]
Member: diphthine methyl ester synthase (EC 2.1.1.314). Genes: DPH5 (FJT64_019522, A0A6A4WTL2)
  2-[(3S)-amino-3-carboxypropyl]-L-histidyl-[translation elongation factor 2] + 4 S-adenosyl-L-methionine = diphthine methyl ester-[translation elongation factor 2] + 4 S-adenosyl-L-homocysteine + 3 H(+) [RHEA:42652]
Other members. Genes: dph2_0 (FJT64_007386, A0A6A4VTQ0), dph2_1 (FJT64_025292, A0A6A4WL55)
